Protein glycosylation in Morus notabilis

Class: Protein modification. Proteins placed by automatic annotation (unreviewed entries).

Member: alpha-1,3-mannosyl-glycoprotein 2-beta-N-acetylglucosaminyltransferase (EC 2.4.1.101). Genes: L484_013719 (W9R7X8)
  N(4)-(alpha-D-Man-(1->3)-[alpha-D-Man-(1->3)-[alpha-D-Man-(1->6)]-alpha-D-Man-(1->6)]-beta-D-Man-(1->4)-beta-D-GlcNAc-(1->4)-beta-D-GlcNAc)-L-asparaginyl-[protein] (N-glucan mannose isomer 5A1,2) + UDP-N-acetyl-alpha-D-glucosamine = N(4)-{beta-D-GlcNAc-(1->2)-alpha-D-Man-(1->3)-[alpha-D-Man-(1->3)-[alpha-D-Man-(1->6)]-alpha-D-Man-(1->6)]-beta-D-Man-(1->4)-beta-D-GlcNAc-(1->4)-beta-D-GlcNAc}-L-asparaginyl-[protein] + UDP + H(+) [RHEA:11456]
Member: alpha-1,6-mannosyl-glycoprotein 2-beta-N-acetylglucosaminyltransferase (EC 2.4.1.143). Genes: L484_014263 (W9RMZ9)
  an N(4)-{beta-D-GlcNAc-(1->2)-alpha-D-Man-(1->3)-[alpha-D-Man-(1->6)]-beta-D-Man-(1->4)-beta-D-GlcNAc-(1->4)-beta-D-GlcNAc}-L-asparaginyl-[protein] + UDP-N-acetyl-alpha-D-glucosamine = N(4)-{beta-D-GlcNAc-(1->2)-alpha-D-Man-(1->3)-[beta-D-GlcNAc-(1->2)-alpha-D-Man-(1->6)]-beta-D-Man-(1->4)-beta-D-GlcNAc-(1->4)-beta-D-GlcNAc}-L-asparaginyl-[protein] + UDP + H(+) [RHEA:12941]
Member: UDP-N-acetylglucosamine--dolichyl-phosphate N-acetylglucosaminephosphotransferase (EC 2.7.8.15). Genes: L484_015500 (W9RIT7)
  a di-trans,poly-cis-dolichyl phosphate + UDP-N-acetyl-alpha-D-glucosamine = an N-acetyl-alpha-D-glucosaminyl-diphospho-di-trans,poly-cis-dolichol + UMP [RHEA:13289]
Member: dolichyl-phosphate beta-D-mannosyltransferase (EC 2.4.1.83). Genes: L484_024867 (W9RJ58)
  a di-trans,poly-cis-dolichyl phosphate + GDP-alpha-D-mannose = a di-trans,poly-cis-dolichyl beta-D-mannosyl phosphate + GDP [RHEA:21184]
Member: dolichyl-diphosphooligosaccharide--protein glycotransferase (EC 2.4.99.18). Genes: L484_010899 (W9RM44), L484_003539 (W9S9M4)
  a di-trans,poly-cis-dolichyl diphosphooligosaccharide + L-asparaginyl-[protein] = N(4)-(oligosaccharide-(1->4)-N-acetyl-beta-D-glucosaminyl-(1->4)-N-acetyl-beta-D-glucosaminyl)-L-asparaginyl-[protein] + a di-trans,poly-cis-dolichyl diphosphate + H(+) [RHEA:22980]
Member: GDP-Man:Man1GlcNAc2-PP-dolichol alpha-1,3-mannosyltransferase (EC 2.4.1.132); GDP-Man:Man2GlcNAc2-PP-dolichol alpha-1,6-mannosyltransferase (EC 2.4.1.257). Genes: L484_004352 (W9QKU2)
  a beta-D-Man-(1->4)-beta-D-GlcNAc-(1->4)-alpha-D-GlcNAc-diphospho-di-trans,poly-cis-dolichol + GDP-alpha-D-mannose = an alpha-D-Man-(1->3)-beta-D-Man-(1->4)-beta-D-GlcNAc-(1->4)-alpha-D-GlcNAc-diphospho-di-trans,poly-cis-dolichol + GDP + H(+) [RHEA:29515]
  an alpha-D-Man-(1->3)-beta-D-Man-(1->4)-beta-D-GlcNAc-(1->4)-alpha-D-GlcNAc-diphospho-di-trans,poly-cis-dolichol + GDP-alpha-D-mannose = an alpha-D-Man-(1->3)-[alpha-D-Man-(1->6)]-beta-D-Man-(1->4)-beta-D-GlcNAc-(1->4)-alpha-D-GlcNAc-diphospho-di-trans,poly-cis-dolichol + GDP + H(+) [RHEA:29519]
Member: GDP-Man:Man3GlcNAc2-PP-dolichol alpha-1,2-mannosyltransferase (EC 2.4.1.131). Genes: L484_009907 (W9RR85)
  an alpha-D-Man-(1->3)-[alpha-D-Man-(1->6)]-beta-D-Man-(1->4)-beta-D-GlcNAc-(1->4)-alpha-D-GlcNAc-diphospho-di-trans,poly-cis-dolichol + 2 GDP-alpha-D-mannose = an alpha-D-Man-(1->2)-alpha-D-Man-(1->2)-alpha-D-Man-(1->3)-[alpha-D-Man-(1->6)]-beta-D-Man-(1->4)-beta-D-GlcNAc-(1->4)-alpha-D-GlcNAc-diphospho-di-trans,poly-cis-dolichol + 2 GDP + 2 H(+) [RHEA:29523]
Member: ditrans,polycis-polyprenyl diphosphate synthase [(2E,6E)-farnesyl diphosphate specific] (EC 2.5.1.87). Genes: L484_026931 (W9RPF6)
  n isopentenyl diphosphate + (2E,6E)-farnesyl diphosphate = a di-trans,poly-cis-polyprenyl diphosphate + n diphosphate [RHEA:53008]
Other members. Genes: L484_004525 (W9QJT2), L484_000677 (W9QL31), L484_013518 (W9QQK2), L484_008015 (W9QU05), L484_019171 (W9QUD4), L484_024822 (W9QWG2), L484_019350 (W9QWS0), L484_006851 (W9QY12), L484_014630 (W9QYI1), L484_008946 (W9QZH5), L484_012255 (W9QZK5), L484_021051 (W9R193), L484_010418 (W9R1J3), L484_019503 (W9R3E7), L484_011478 (W9R5K5), L484_014939 (W9R7C2), L484_014629 (W9R940), L484_026948 (W9R992), L484_008512 (W9RB17), L484_017751 (W9RBD6), L484_002657 (W9RDG1), L484_016727 (W9REX5), L484_005645 (W9RFI4), L484_026148 (W9RIQ7), L484_005382 (W9RN17), L484_003540 (W9RTG6), L484_018669 (W9RZ36), L484_002817 (W9RZQ6), L484_005678 (W9S0A0), L484_024116 (W9S0K4), L484_012085 (W9S0U7), L484_027524 (W9S687), L484_024460 (W9S6L1), L484_015660 (W9S8A5), L484_012651 (W9S9S3), L484_007014 (W9SCE7), L484_003620 (W9SFK2), L484_000472 (W9SLE8), L484_018661 (W9SNG1)
